Trans-zeatin biosynthesis

Organism: Phoenix dactylifera
Source: Plant Reactome R-PDA-1119413; GO: trans-zeatin biosynthetic process (GO:0033466)

Inferred computationally, by protein orthology, from the curated rice pathway; names of forms and residue numbers follow that pathway's proteins.

Parent pathway: Hormone signaling, transport, and metabolism; Regulation of leaf development

Steps (the source gives no order):

Step 1. isopentenyladenosine-5'-monophosphate+H2O->isopentenyladenine+D-ribose-5-phosphate
Equation: isopentenyladenosine-5'-monophosphate + H2O → isopentenyladenine + R5P
Location: cytosol
Enzyme or catalyst: Homologues of Putative cytochrome P450 monooxygenase CYP72A5
Where:
  isopentenyladenosine-5'-monophosphate = N(6)-(dimethylallyl)adenosine 5'-monophosphate
  isopentenyladenine = N(6)-dimethylallyladenine
  R5P = D-ribofuranose 5-phosphate(2-)
  Homologues of Putative cytochrome P450 monooxygenase CYP72A5 = any of PDK_30s1013941g001, PDK_30s719981g001

Step 2. trans-zeatin riboside monophosphate->trans-zeatin+D-ribose-5-phosphate
Equation: trans-zeatin riboside monophosphate → trans-zeatin + R5P
Location: cytosol
Enzyme or catalyst: Homologues of Putative cytochrome P450 monooxygenase CYP72A5
Where:
  trans-zeatin riboside monophosphate = 9-ribosyl-trans-zeatin 5'-monophosphate

Genes (2): PDK_30s1013941g001, PDK_30s719981g001